Bacteriochlorophyll biosynthesis (light-independent) in Candidatus Phycosocius bacilliformis

Class: Porphyrin-containing compound metabolism. Proteins placed by automatic annotation (unreviewed entries).

Member: ferredoxin:protochlorophyllide reductase (ATP-dependent) (EC 1.3.7.7). Genes: bchB (PbB2_00573, A0A2P2E773), bchN (PbB2_00574, A0A2P2E774), chlL (PbB2_00571, A0A2P2E794)
  chlorophyllide a + oxidized 2[4Fe-4S]-[ferredoxin] + 2 ADP + 2 phosphate = protochlorophyllide a + reduced 2[4Fe-4S]-[ferredoxin] + 2 ATP + 2 H2O [RHEA:28202]
Member: magnesium-protoporphyrin IX monomethyl ester (oxidative) cyclase (EC 1.14.13.81). Genes: acsF (PbB2_00568, A0A2P2E772)
  Mg-protoporphyrin IX 13-monomethyl ester + 3 NADPH + 3 O2 + 2 H(+) = 3,8-divinyl protochlorophyllide a + 3 NADP(+) + 5 H2O [RHEA:33235]
